Organism: Rhodobacter sphaeroides 2.4.1
Source: GCF_000012905Cyc 28.1 (computationally predicted pathway/genome database)

Reaction steps:
1. UDP-N-acetyl-α-D-glucosamine + phosphoenolpyruvate => UDP-N-acetyl-α-D-glucosamine-enolpyruvate + phosphate (EC 2.5.1.7)
   enzyme: UDP-N-acetylglucosamine 1-carboxyvinyltransferase, encoded by RSP_0633
2. H+ + NADPH + UDP-N-acetyl-α-D-glucosamine-enolpyruvate => NADP+ + UDP-N-acetyl-α-D-muramate (EC 1.3.1.98)
   enzyme: UDP-N-acetylmuramate dehydrogenase, encoded by murB (RSP_2110)
3. L-alanine + UDP-N-acetyl-α-D-muramate + ATP => H+ + UDP-N-acetyl-α-D-muramoyl-L-alanine + phosphate + ADP (EC 6.3.2.8)
   enzyme: UDP-N-acetylmuramate--L-alanine ligase, encoded by murC (RSP_2108)
4. L-glutamate => D-glutamate (EC 5.1.1.3)
   enzyme: glutamate racemase, encoded by RSP_2947
5. UDP-N-acetyl-α-D-muramoyl-L-alanine + D-glutamate + ATP => UDP-N-acetyl-α-D-muramoyl-L-alanyl-D-glutamate + phosphate + ADP + H+ (EC 6.3.2.9)
   enzyme: UDP-N-acetylmuramoylalanine--D-glutamate ligase, encoded by murD (RSP_2103)
   follows step 3
6. UDP-N-acetyl-α-D-muramoyl-L-alanyl-D-glutamate + meso-diaminopimelate + ATP => H+ + UDP-MurNAc-L-Ala-γ-D-Glu-meso-DAP + phosphate + ADP (EC 6.3.2.13)
   enzyme: UDP-N-acetylmuramoylalanyl-D-glutamate--2, 6-diaminopimelate ligase, encoded by murE (RSP_2099)
7. 2 D-alanine + ATP => H+ + D-alanyl-D-alanine + phosphate + ADP (EC 6.3.2.4)
   enzyme: D-alanine--D-alanine ligase, encoded by ddlA (RSP_2111)
8. UDP-MurNAc-L-Ala-γ-D-Glu-meso-DAP + D-alanyl-D-alanine + ATP => H+ + UDP-MurNAc-L-Ala-γ-D-Glu-meso-DAP-D-Ala-D-Ala + phosphate + ADP (EC 6.3.2.10)
   enzyme: UDP-N-acetylmuramoyl-tripeptide--D-alanyl-D- alanine ligase, encoded by murF (RSP_2100)
   follows step 6

Genes (8): RSP_0633, murB, murC, RSP_2947, murD, murE, ddlA, murF

This is the pathway UDP-N-acetylmuramoyl-pentapeptide biosynthesis I (meso-diaminopimelate containing)

Identifier: PWY-6387
Pathway class: UDP-N-Acetylmuramoyl-Pentapeptide Biosynthesis
Part of: peptidoglycan biosynthesis I (meso-diaminopimelate containing)
Linked pathways: meso-diaminopimelate -> L-lysine biosynthesis I; L-glutamate -> L-glutamate biosynthesis I; UDP-N-acetyl-α-D-glucosamine -> UDP-N-acetyl-D-glucosamine biosynthesis I
Evidence: computational
